Organism: Brevibacillus laterosporus. Proteins placed by automatic annotation (unreviewed entries).

Sub-pathway: UMP from uracil
Step 1 of 1: uracil phosphoribosyltransferase (EC 2.4.2.9). Genes: upp (EEL30_04245, A0A502IJT7)
  UMP + diphosphate = 5-phospho-alpha-D-ribose 1-diphosphate + uracil [RHEA:13017]

Sub-pathway: UMP from uridine
Step 1 of 1: uridine/cytidine kinase (EC 2.7.1.48). Genes: udk (EEL30_13050, A0A502IX57)
  cytidine + ATP = CMP + ADP + H(+) [RHEA:24674]
  uridine + ATP = UMP + ADP + H(+) [RHEA:16825]

Pathway: UMP biosynthesis via salvage pathway (pyrimidine metabolism) in Brevibacillus laterosporus.
